Organism: Massilia eurypsychrophila. Proteins placed by automatic annotation (unreviewed entries).

Sub-pathway: 7,8-dihydroneopterin triphosphate from GTP
Step 1 of 1: GTP cyclohydrolase I (EC 3.5.4.16). Genes: folE (CR105_00350, A0A2G8TKY1)
  GTP + H2O = 7,8-dihydroneopterin 3'-triphosphate + formate + H(+) [RHEA:17473]

Pathway: 7,8-dihydroneopterin triphosphate biosynthesis (cofactor biosynthesis) in Massilia eurypsychrophila.
